# Valine, leucine and isoleucine degradation - Sphingobium cloacae
KEGG pathway sclo00280
Organism: Sphingobium cloacae (Prokaryotes > Bacteria > Alphaproteobacteria > Sphingobium)
Derived from the reference map by orthology, which does not show that the pathway is active here.
Class: Metabolism > Amino acid metabolism

## Propanoyl-CoA metabolism, propanoyl-CoA => succinyl-CoA (module M00741, complete in this genome)
Step 1: Propanoyl-CoA => (S)-Methylmalonyl-CoA. ATP + Propanoyl-CoA + HCO3- <=> ADP + Orthophosphate + (S)-Methylmalonyl-CoA (R01859, EC 6.4.1.3). Catalysed by propionyl-CoA carboxylase alpha subunit: SCLO_1009160; propionyl-CoA carboxylase beta subunit: SCLO_1009200.
Step 2: (S)-Methylmalonyl-CoA <=> (R)-Methylmalonyl-CoA. (R)-Methylmalonyl-CoA <=> (S)-Methylmalonyl-CoA (R02765, EC 5.1.99.1). Catalysed by methylmalonyl-CoA/ethylmalonyl-CoA epimerase: SCLO_1009190.
Step 3: (R)-Methylmalonyl-CoA <=> Succinyl-CoA (R00833, EC 5.4.99.2). Catalysed by methylmalonyl-CoA mutase: SCLO_1009180.

## Leucine degradation, leucine => acetoacetate + acetyl-CoA (module M00036, partly present)
Step 1: L-Leucine <=> 4-Methyl-2-oxopentanoate. L-Leucine + 2-Oxoglutarate <=> 4-Methyl-2-oxopentanoate + L-Glutamate (R01090, EC 2.6.1.42). Catalysed by branched-chain amino acid aminotransferase: SCLO_1019640.
Step 2: 4-Methyl-2-oxopentanoate + Enzyme N6-(lipoyl)lysine => [Dihydrolipoyllysine-residue (2-methylpropanoyl)transferase] S-(3-methylbutanoyl)dihydrolipoyllysine. 4-Methyl-2-oxopentanoate + Thiamin diphosphate <=> 3-Methyl-1-hydroxybutyl-ThPP + CO2 (R07601, EC 1.2.4.4). Catalysed by 2-oxoisovalerate dehydrogenase E1 component subunit alpha: SCLO_1013090; 2-oxoisovalerate dehydrogenase E1 component subunit beta: SCLO_1013080. Then: 3-Methyl-1-hydroxybutyl-ThPP + Enzyme N6-(lipoyl)lysine <=> [Dihydrolipoyllysine-residue (2-methylpropanoyl)transferase] S-(3-methylbutanoyl)dihydrolipoyllysine + Thiamin diphosphate (R07602, EC 1.2.4.4). Catalysed by 2-oxoisovalerate dehydrogenase E1 component subunit alpha: SCLO_1013090; 2-oxoisovalerate dehydrogenase E1 component subunit beta: SCLO_1013080.
Step 3: [Dihydrolipoyllysine-residue (2-methylpropanoyl)transferase] S-(3-methylbutanoyl)dihydrolipoyllysine => 3-Methylbutanoyl-CoA + Enzyme N6-(dihydrolipoyl)lysine. 3-Methylbutanoyl-CoA + Enzyme N6-(dihydrolipoyl)lysine <=> CoA + [Dihydrolipoyllysine-residue (2-methylpropanoyl)transferase] S-(3-methylbutanoyl)dihydrolipoyllysine (R04097, EC 2.3.1.168). Catalysed by 2-oxoisovalerate dehydrogenase E2 component (dihydrolipoyl transacylase): SCLO_1013070.
Step 4: Enzyme N6-(dihydrolipoyl)lysine => Enzyme N6-(lipoyl)lysine. Enzyme N6-(dihydrolipoyl)lysine + NAD+ <=> Enzyme N6-(lipoyl)lysine + NADH + H+ (R07618, EC 1.8.1.4). Catalysed by dihydrolipoyl dehydrogenase: SCLO_1007850, SCLO_1014460.
Step 5: From the product of step 3: 3-Methylbutanoyl-CoA => 3-Methylcrotonyl-CoA. 3-Methylbutanoyl-CoA + FAD <=> 3-Methylcrotonyl-CoA + FADH2 (R04095, EC 1.3.8.4, 1.3.8.7). Catalysed by acyl-CoA dehydrogenase: SCLO_1005730, SCLO_1006330, SCLO_1000730, SCLO_1016640; isovaleryl-CoA dehydrogenase: SCLO_1005360.
Step 6: 3-Methylcrotonyl-CoA => 3-Methylglutaconyl-CoA. ATP + 3-Methylcrotonyl-CoA + HCO3- <=> ADP + Orthophosphate + 3-Methylglutaconyl-CoA (R04138, EC 6.4.1.4). Catalysed by 3-methylcrotonyl-CoA carboxylase alpha subunit: SCLO_1005380; 3-methylcrotonyl-CoA carboxylase beta subunit: SCLO_1005370.
Step 7: 3-Methylglutaconyl-CoA <=> (S)-3-Hydroxy-3-methylglutaryl-CoA. Reaction R02085. No gene is listed for this step.
Step 8: (S)-3-Hydroxy-3-methylglutaryl-CoA => Acetoacetate. Reaction R01360. No gene is listed for this step.

## Further reactions
* 3-Methyl-2-oxobutanoic acid + Thiamin diphosphate => 2-Methyl-1-hydroxypropyl-ThPP. 3-Methyl-2-oxobutanoic acid + Thiamin diphosphate <=> 2-Methyl-1-hydroxypropyl-ThPP + CO2 (R07599, EC 1.2.4.4). Catalysed by 2-oxoisovalerate dehydrogenase E1 component subunit alpha: SCLO_1013090; 2-oxoisovalerate dehydrogenase E1 component subunit beta: SCLO_1013080.
* 2-Methyl-1-hydroxypropyl-ThPP + Enzyme N6-(lipoyl)lysine <=> [Dihydrolipoyllysine-residue (2-methylpropanoyl)transferase] S-(2-methylpropanoyl)dihydrolipoyllysine + Thiamin diphosphate (R07600, EC 1.2.4.4). Catalysed by 2-oxoisovalerate dehydrogenase E1 component subunit alpha: SCLO_1013090; 2-oxoisovalerate dehydrogenase E1 component subunit beta: SCLO_1013080.
* (S)-3-Methyl-2-oxopentanoic acid + Thiamin diphosphate => 2-Methyl-1-hydroxybutyl-ThPP. (S)-3-Methyl-2-oxopentanoic acid + Thiamin diphosphate <=> 2-Methyl-1-hydroxybutyl-ThPP + CO2 (R07603, EC 1.2.4.4). Catalysed by 2-oxoisovalerate dehydrogenase E1 component subunit alpha: SCLO_1013090; 2-oxoisovalerate dehydrogenase E1 component subunit beta: SCLO_1013080.
* Enzyme N6-(lipoyl)lysine + 2-Methyl-1-hydroxybutyl-ThPP => [Dihydrolipoyllysine-residue (2-methylpropanoyl)transferase] S-(2-methylbutanoyl)dihydrolipoyllysine + Thiamin diphosphate. 2-Methyl-1-hydroxybutyl-ThPP + Enzyme N6-(lipoyl)lysine <=> [Dihydrolipoyllysine-residue (2-methylpropanoyl)transferase] S-(2-methylbutanoyl)dihydrolipoyllysine + Thiamin diphosphate (R07604, EC 1.2.4.4). Catalysed by 2-oxoisovalerate dehydrogenase E1 component subunit alpha: SCLO_1013090; 2-oxoisovalerate dehydrogenase E1 component subunit beta: SCLO_1013080.
* [Dihydrolipoyllysine-residue (2-methylpropanoyl)transferase] S-(2-methylbutanoyl)dihydrolipoyllysine => (S)-2-Methylbutanoyl-CoA + Enzyme N6-(dihydrolipoyl)lysine. (S)-2-Methylbutanoyl-CoA + Enzyme N6-(dihydrolipoyl)lysine <=> CoA + [Dihydrolipoyllysine-residue (2-methylpropanoyl)transferase] S-(2-methylbutanoyl)dihydrolipoyllysine (R03174, EC 2.3.1.168). Catalysed by 2-oxoisovalerate dehydrogenase E2 component (dihydrolipoyl transacylase): SCLO_1013070.
* (S)-2-Methylbutanoyl-CoA => 2-Methylbut-2-enoyl-CoA. (S)-2-Methylbutanoyl-CoA + Acceptor <=> 2-Methylbut-2-enoyl-CoA + Reduced acceptor (R03172, EC 1.3.8.7). Catalysed by acyl-CoA dehydrogenase: SCLO_1005730, SCLO_1006330, SCLO_1000730, SCLO_1016640.
* 2-Methylbut-2-enoyl-CoA => (2S,3S)-3-Hydroxy-2-methylbutanoyl-CoA. (2S,3S)-3-Hydroxy-2-methylbutanoyl-CoA <=> 2-Methylbut-2-enoyl-CoA + H2O (R04204, EC 4.2.1.17). Catalysed by enoyl-CoA hydratase: SCLO_1012530; 3-hydroxyacyl-CoA dehydrogenase / enoyl-CoA hydratase / 3-hydroxybutyryl-CoA epimerase: SCLO_1012600.
* (2S,3S)-3-Hydroxy-2-methylbutanoyl-CoA <=> 2-Methylacetoacetyl-CoA. (2S,3S)-3-Hydroxy-2-methylbutanoyl-CoA + NAD+ <=> 2-Methylacetoacetyl-CoA + NADH + H+ (R04203, EC 1.1.1.35). Catalysed by 3-hydroxyacyl-CoA dehydrogenase: SCLO_2000770; 3-hydroxyacyl-CoA dehydrogenase / enoyl-CoA hydratase / 3-hydroxybutyryl-CoA epimerase: SCLO_1012600.
* 2-Methylacetoacetyl-CoA => Propanoyl-CoA + Acetyl-CoA. Propanoyl-CoA + Acetyl-CoA <=> CoA + 2-Methylacetoacetyl-CoA (R00927, EC 2.3.1.16). Catalysed by acetyl-CoA acyltransferase: SCLO_1006420.
* Acetyl-CoA <=> Acetoacetyl-CoA. 2 Acetyl-CoA <=> CoA + Acetoacetyl-CoA (R00238, EC 2.3.1.16, 2.3.1.9). Catalysed by acetyl-CoA C-acetyltransferase: SCLO_1000710, SCLO_1009140, SCLO_1001480, SCLO_1028370, SCLO_1012590, SCLO_1006420, SCLO_1006510, SCLO_1004050.
* [Dihydrolipoyllysine-residue (2-methylpropanoyl)transferase] S-(2-methylpropanoyl)dihydrolipoyllysine => 2-Methylpropanoyl-CoA + Enzyme N6-(dihydrolipoyl)lysine. 2-Methylpropanoyl-CoA + Enzyme N6-(dihydrolipoyl)lysine <=> CoA + [Dihydrolipoyllysine-residue (2-methylpropanoyl)transferase] S-(2-methylpropanoyl)dihydrolipoyllysine (R02662, EC 2.3.1.168). Catalysed by 2-oxoisovalerate dehydrogenase E2 component (dihydrolipoyl transacylase): SCLO_1013070.
* 2-Methylpropanoyl-CoA => 2-Methylprop-2-enoyl-CoA. 2-Methylpropanoyl-CoA + Acceptor <=> 2-Methylprop-2-enoyl-CoA + Reduced acceptor (R02661, EC 1.3.8.7). Catalysed by acyl-CoA dehydrogenase: SCLO_1005730, SCLO_1006330, SCLO_1000730, SCLO_1016640.
* 2-Methylprop-2-enoyl-CoA => (S)-3-Hydroxyisobutyryl-CoA. 2-Methylprop-2-enoyl-CoA + H2O <=> (S)-3-Hydroxyisobutyryl-CoA (R04224, EC 4.2.1.17). Catalysed by enoyl-CoA hydratase: SCLO_1012530; 3-hydroxyacyl-CoA dehydrogenase / enoyl-CoA hydratase / 3-hydroxybutyryl-CoA epimerase: SCLO_1012600.
* (S)-3-Hydroxyisobutyrate <=> (S)-Methylmalonate semialdehyde. (S)-3-Hydroxyisobutyrate + NAD+ <=> (S)-Methylmalonate semialdehyde + NADH + H+ (R05066, EC 1.1.1.31). Catalysed by 3-hydroxyisobutyrate dehydrogenase: SCLO_1031530, SCLO_1010200.
* (S)-Methylmalonate semialdehyde => Methylmalonate. (S)-Methylmalonate semialdehyde + NAD+ + H2O <=> Methylmalonate + NADH + H+ (R03869, EC 1.2.1.3). Catalysed by aldehyde dehydrogenase (NAD+): SCLO_1005420, SCLO_1006760, SCLO_1015380, hqdC (SCLO_6000310).
* 3-Methylcrotonyl-CoA <=> 3-Hydroxyisovaleryl-CoA. 3-Hydroxyisovaleryl-CoA <=> 3-Methylcrotonyl-CoA + H2O (R04137, EC 4.2.1.17). Catalysed by enoyl-CoA hydratase: SCLO_1012530; 3-hydroxyacyl-CoA dehydrogenase / enoyl-CoA hydratase / 3-hydroxybutyryl-CoA epimerase: SCLO_1012600.
* Acetoacetate <=> Acetoacetyl-CoA. Succinyl-CoA + Acetoacetate <=> Succinate + Acetoacetyl-CoA (R00410, EC 2.8.3.5). Catalysed by 3-oxoacid CoA-transferase subunit A: SCLO_1028000, SCLO_6000250; 3-oxoacid CoA-transferase subunit B: SCLO_1028010, SCLO_6000240.
* L-Valine <=> 3-Methyl-2-oxobutanoic acid. L-Valine + 2-Oxoglutarate <=> 3-Methyl-2-oxobutanoic acid + L-Glutamate (R01214, EC 2.6.1.42). Catalysed by branched-chain amino acid aminotransferase: SCLO_1019640.
* 2-Methyl-3-oxopropanoate => Propanoyl-CoA. 2-Methyl-3-oxopropanoate + CoA + NAD+ <=> Propanoyl-CoA + CO2 + NADH + H+ (R00922, EC 1.2.1.27). Catalysed by malonate-semialdehyde dehydrogenase (acetylating) / methylmalonate-semialdehyde dehydrogenase: SCLO_1031500.
* L-Isoleucine <=> (S)-3-Methyl-2-oxopentanoic acid. L-Isoleucine + 2-Oxoglutarate <=> (S)-3-Methyl-2-oxopentanoic acid + L-Glutamate (R02199, EC 2.6.1.42). Catalysed by branched-chain amino acid aminotransferase: SCLO_1019640.

## Compounds on the reference map, across all species
Acetyl-CoA; Thiamin diphosphate; Succinyl-CoA; Propanoyl-CoA; L-Leucine; 3-Methyl-2-oxobutanoic acid; Acetoacetate; L-Valine; 4-Methyl-2-oxopentanoate; Acetoacetyl-CoA; 2-Methyl-3-oxopropanoate; (S)-3-Hydroxy-3-methylglutaryl-CoA; L-Isoleucine; 2-Methylpropanoyl-CoA; (S)-3-Methyl-2-oxopentanoic acid; (S)-Methylmalonyl-CoA; (R)-3-Amino-2-methylpropanoate; (R)-Methylmalonyl-CoA; Methylmalonate; 3-Methylbutanoyl-CoA; 3-Methylcrotonyl-CoA; 3-Methylglutaconyl-CoA; L-3-Aminoisobutanoate; 2-Methylacetoacetyl-CoA; 2-Methylbut-2-enoyl-CoA; 2-Methylprop-2-enoyl-CoA; (2S,3S)-3-Hydroxy-2-methylbutanoyl-CoA; Branched chain fatty acid; 3-Hydroxyisovaleryl-CoA; (S)-3-Hydroxyisobutyryl-CoA; (S)-3-Hydroxyisobutyrate; (S)-Methylmalonate semialdehyde; Enzyme N6-(lipoyl)lysine; Enzyme N6-(dihydrolipoyl)lysine; 3-Methyl-1-hydroxybutyl-ThPP; [Dihydrolipoyllysine-residue (2-methylpropanoyl)transferase] S-(3-methylbutanoyl)dihydrolipoyllysine; 2-Methyl-1-hydroxypropyl-ThPP; [Dihydrolipoyllysine-residue (2-methylpropanoyl)transferase] S-(2-methylpropanoyl)dihydrolipoyllysine; 2-Methyl-1-hydroxybutyl-ThPP; [Dihydrolipoyllysine-residue (2-methylpropanoyl)transferase] S-(2-methylbutanoyl)dihydrolipoyllysine; (S)-2-Methylbutanoyl-CoA; 3-Hydroxyisovalerate

## Modules complete in this genome
* Propanoyl-CoA metabolism, propanoyl-CoA => succinyl-CoA (M00741)

## Related pathways
* Citrate cycle (TCA cycle); Pyrimidine metabolism; Valine, leucine and isoleucine biosynthesis; Propanoate metabolism; Terpenoid backbone biosynthesis
